Organism: Primorskyibacter flagellatus. Proteins placed by automatic annotation (unreviewed entries).

Member: 3-hydroxyisobutyrate dehydrogenase (EC 1.1.1.31). Genes: SAMN06295998_101434 (A0A1W1ZBR5)
  3-hydroxy-2-methylpropanoate + NAD(+) = 2-methyl-3-oxopropanoate + NADH + H(+) [RHEA:17681]

Pathway: L-valine degradation (amino-acid degradation) in Primorskyibacter flagellatus.
